Organism: Spirodela polyrhiza
Source: MapMan bin assignment (PLAZA 5.0)

Genes assigned to this bin (1):
- Spipo31G0003400

MapMan bin: Protein modification > lipidation > glycophosphatidylinositol (GPI) anchor addition > GPI pre-assembly > mannosyltransferase-III (PIG-B)
Identifier: 18.3.4.1.5
Parent bin: Protein modification > lipidation > glycophosphatidylinositol (GPI) anchor addition > GPI pre-assembly
